Galactose metabolism in Yersinia pestis

Class: Carbohydrate metabolism. Proteins placed by automatic annotation (unreviewed entries).

Member: UDP-glucose--hexose-1-phosphate uridylyltransferase (EC 2.7.7.12). Genes: galB (YPO1138, A0A2U2GZS7)
  alpha-D-galactose 1-phosphate + UDP-alpha-D-glucose = alpha-D-glucose 1-phosphate + UDP-alpha-D-galactose [RHEA:13989]
Other members. Genes: galT (YP_1021, A0AAP0Z3P0)
